Organism: Populus trichocarpa
Source: PoplarCyc Gramene table (computationally predicted pathway/genome database)

Steps:
1. β-D-fructofuranose 1,6-bisphosphate + H2O => β-D-fructofuranose 6-phosphate + phosphate (EC 3.1.3.11; location: periplasm (sensu Gram-negative Bacteria), cytosol)
   enzyme: fructose-bisphosphatase, encoded by GDPS-46716, GDPS-51180, GDPS-52145, GDPS-51672, GDPS-51407, GDPS-49427
   follows step 4
2. an [HPr protein]-Nπ-phospho-L-histidine [in] + D-glucopyranose [out] => D-glucopyranose 6-phosphate [in] + an [HPr]-L-histidine [in] (EC 2.7.1.199; location: inner membrane (sensu Gram-negative Bacteria))
   no enzyme is linked to this step in the database
3. α-D-glucose 6-phosphate <=> β-D-fructofuranose 6-phosphate (EC 5.3.1.9)
   enzyme: glucose-6-phosphate isomerase, encoded by GDPS-46182, GDPS-47565, GDPS-52547, GDPS-53726
4. ATP + β-D-fructofuranose 6-phosphate => H+ + ADP + β-D-fructofuranose 1,6-bisphosphate (EC 2.7.1.11)
   enzyme: 6-phosphofructokinase, encoded by GDPS-50120, GDPS-48976, GDPS-53787, GDPS-48910, GDPS-49637, GDPS-49730, GDPS-49636, GDPS-48232
   follows step 1
5. β-D-fructofuranose 1,6-bisphosphate <=> glycerone phosphate + D-glyceraldehyde 3-phosphate (EC 4.1.2.13)
   enzyme: fructose-bisphosphate aldolase, encoded by GDPS-51317, GDPS-52776, GDPS-49105, GDPS-51328, GDPS-51521, GDPS-47324, GDPS-47826, GDPS-49315, GDPS-53534, GDPS-51831
6. glycerone phosphate <=> D-glyceraldehyde 3-phosphate (EC 5.3.1.1)
   enzyme: triose-phosphate isomerase, encoded by GDPS-52329, GDPS-52940, GDPS-51245, GDPS-49229, GDPS-46993, GDPS-46452, GDPS-47486
7. D-glyceraldehyde 3-phosphate + phosphate + NAD+ <=> H+ + 3-phospho-D-glyceroyl phosphate + NADH (EC 1.2.1.12)
   enzyme: glyceraldehyde-3-phosphate dehydrogenase (phosphorylating), encoded by GDPS-53563, GDPS-53910, GDPS-46468, GDPS-51144, GDPS-47113, GDPS-52988, GDPS-47668, GDPS-53493, GDPS-46470
   follows step 5
8. 3-phospho-D-glyceroyl phosphate + ADP <=> 3-phospho-D-glycerate + ATP (EC 2.7.2.3)
   enzyme: phosphoglycerate kinase, encoded by GDPS-47418, GDPS-45471, GDPS-52726, GDPS-52721, GDPS-47056
9. 3-phospho-D-glycerate <=> 2-phospho-D-glycerate (EC 5.4.2.11)
   no enzyme is linked to this step in the database
10. 3-phospho-D-glycerate <=> 2-phospho-D-glycerate (EC 5.4.2.12)
   enzyme: phosphoglycerate mutase, encoded by GDPS-52333, GDPS-47779, GDPS-47780, GDPS-52542, GDPS-53138, GDPS-49096, GDPS-53324, GDPS-51001, GDPS-48853, GDPS-53070, GDPS-48071, GDPS-49701, GDPS-48852
   follows step 8
11. 2-phospho-D-glycerate <=> phosphoenolpyruvate + H2O (EC 4.2.1.11)
   enzyme: phosphopyruvate hydratase, encoded by GDPS-49400, GDPS-49399, GDPS-49888, GDPS-52274, GDPS-52678, GDPS-49686
   follows step 9
12. H+ + phosphoenolpyruvate + ADP => pyruvate + ATP (EC 2.7.1.40)
   enzyme: pyruvate kinase, encoded by GDPS-52980, GDPS-48541, GDPS-48546, GDPS-49439, GDPS-48269, GDPS-52234, GDPS-48539, GDPS-46034, GDPS-48545, GDPS-48544, GDPS-45712, GDPS-54010, GDPS-53003, GDPS-47251, GDPS-49045, GDPS-48543, GDPS-46597, GDPS-46383, GDPS-48540, GDPS-51015, GDPS-52138, GDPS-46802, GDPS-48542, GDPS-46261
   follows step 13
13. H2O + pyruvate + ATP <=> 2 H+ + phosphate + phosphoenolpyruvate + AMP (EC 2.7.9.2)
   no enzyme is linked to this step in the database

Genes (92): GDPS-46716, GDPS-51180, GDPS-52145, GDPS-51672, GDPS-51407, GDPS-49427, GDPS-46182, GDPS-47565, GDPS-52547, GDPS-53726, GDPS-50120, GDPS-48976, GDPS-53787, GDPS-48910, GDPS-49637, GDPS-49730, GDPS-49636, GDPS-48232, GDPS-51317, GDPS-52776, GDPS-49105, GDPS-51328, GDPS-51521, GDPS-47324, GDPS-47826, GDPS-49315, GDPS-53534, GDPS-51831, GDPS-52329, GDPS-52940, GDPS-51245, GDPS-49229, GDPS-46993, GDPS-46452, GDPS-47486, GDPS-53563, GDPS-53910, GDPS-46468, GDPS-51144, GDPS-47113, GDPS-52988, GDPS-47668, GDPS-53493, GDPS-46470, GDPS-47418, GDPS-45471, GDPS-52726, GDPS-52721, GDPS-47056, GDPS-52333, GDPS-47779, GDPS-47780, GDPS-52542, GDPS-53138, GDPS-49096, GDPS-53324, GDPS-51001, GDPS-48853, GDPS-53070, GDPS-48071, GDPS-49701, GDPS-48852, GDPS-49400, GDPS-49399, GDPS-49888, GDPS-52274, GDPS-52678, GDPS-49686, GDPS-52980, GDPS-48541, GDPS-48546, GDPS-49439, GDPS-48269, GDPS-52234, GDPS-48539, GDPS-46034, GDPS-48545, GDPS-48544, GDPS-45712, GDPS-54010, GDPS-53003, GDPS-47251, GDPS-49045, GDPS-48543, GDPS-46597, GDPS-46383, GDPS-48540, GDPS-51015, GDPS-52138, GDPS-46802, GDPS-48542, GDPS-46261

This is the pathway glycolysis I

Identifier: GLYCOLYSIS
Synonyms: Embden-Meyerhof pathway; Embden-Meyerhof-Parnas pathway; EMP pathway; glycolysis (plastidic)
Pathway class: Glycolysis
Linked pathways: pyruvate -> acetyl-CoA biosynthesis I (pyruvate dehydrogenase complex) -> Amino Acid Biosynthesis; 3-phospho-D-glycerate -> serine biosynthesis; β-D-fructofuranose 6-phosphate -> D-allose degradation -> D-mannose degradation -> D-sorbitol degradation II
Evidence in the reference record: experimental

Summary (from the reference record of this pathway):
General Information: The glycolysis pathway represented here is also known as the 'Embden-Meyerhof-Parnas pathway'. First identified in yeast cells and mammalian tissue, it is now also seen as the 'central' metabolic pathway in plants, and can be found, if at least in part, in all organisms. Glycolysis has evolved as a catabolic anaerobic pathway that fulfills two essential functions: i) it oxidizes hexoses to generate ATP, reductants and pyruvate, and ii) it is an amphibolic pathway (pathway that involves both catabolism and anabolism) because it can reversibly produce hexoses from various low-molecular weight molecules. The ultimate purpose of the pathway is to convert carbon in its reduced form in storage carbohydrates (e.g. glycogen, starch and simpler carbohydrates such as sucrose, D-glucose and D-galactose). In plants, glycolysis is the predominant pathway fueling respiration (see TCA cycle II (plants and fungi)) because, unlike animal mitochondria, plant mitochondria rarely respire fatty acids. In plants, this pathway occurs in two different subcellular locations: the cytosol and plastids, which are the sites of sucrose degradation III (sucrose invertase) and starch degradation I, respectively. Whereas the plastidic glycolysis pathway (this pathway) is identical to the conventional microbial glycolysis, the cytosolic pathway (see glycolysis IV (plant cytosol)) is slightly modified. These pathways can interact with one another though the action of highly selective transporters present in the inner plastid envelope. In chloroplasts in the dark, as well as in plastids of non-photosynthetic tissues, the primary function of glycolysis I (from glucose 6-phosphate) is the degradation of starch to generate carbon skeletons, reductants and ATP for anabolic pathways such as that of fatty acid biosynthesis initiation I via pyruvate decarboxylation to acetyl CoA. In the cytosol, the same products are generated from the degradation of sucrose via glycolysis IV (plant cytosol). In developing oil seeds, phosphoenoylpyruvate derived from glycolysis IV (plant cytosol) is transported from the cytosol to plastids, where it is further converted to pyruvate then acetyl-CoA to fuel fatty acid and oil biosynthesis[PMID 17892448, 17557808]. The pathway starts with β-D-glucose 6-phosphate, which is made available from a variety of sources (in the plant plastids, it results from starch degradation I). The first committed step of glycolysis is the reversible conversion of β-D-glucose 6-phosphate into β-D-fructofuranose 6-phosphate by an hexose phosphate isomerase, which changes the pyranose configuration of glucose into the furanose configuration of fructose. The second step is catalyzed by a phosphofructokinase in the presence of ATP; this step is irreversible (in the cytosol of plants, see sucrose degradation III (sucrose invertase), an alternative enzyme uses diphosphate instead of ATP). The third step is catalyzed by an aldolase which cleaves fructose 1,6-bisphosphate into interconvertable (they are keto-enol tautomers) two three-carbon fragments: D-glyceraldehyde 3-phosphate and dihydroxyacetone phosphate. The interconversion of these tautomers is facilitated by a triose phosphate isomerase. The following reaction, which adds one phosphate residue to D-glyceraldehyde 3-phosphate to form 1,3-bisphospho-D-glycerate, is freely reversible and requires NAD+ and phosphate. The next step releases one molecule of ATP during the conversion of 1,3-bisphospho-D-glycerate into 3-phospho-D-glycerate by a Mg2+-dependent glyceraldehyde-3-phosphate kinase. The next step requires little energy change and leads to the reversible transfer of a phosphate group from the 3- to the 2-hydroxyl group of glycerate, leading to the formation of 2-phospho-D-glycerate. The removal of a molecule of water by an enolase in the presence of Mg2+ converts 2-phospho-D-glycerate into phosphoenolpyruvate (PEP). The final step of glycolysis involves the ketolization of PEP to pyruvate by a pyruvate kinase, leading to the release of a molecule of ATP. Note on the sucrose-starch relationship: Sucrose and starch biosyntheses are compartmentalized. Sucrose is synthesized in the cytosol, whereas starch is produced in the plastids. The two metabolic route intersect however at the level of 3-phospho-D-glycerate, which can be translocated across the chloroplast membrane via a 3PGA/Pi translocator.
